Organism: Chenopodium quinoa
Source: MapMan bin assignment (MapMan store resource 546)

Genes assigned to this bin (2):
- aur62015602-ra
- aur62029313-ra

MapMan bin: Photosynthesis > photophosphorylation > cytochrome b6/f complex > assembly > CCS cytochrome f/c6 maturation system (system II) > assembly factor (Ccs5/CcdA)
Identifier: 1.1.2.9.2.3
Parent bin: Photosynthesis > photophosphorylation > cytochrome b6/f complex > assembly > CCS cytochrome f/c6 maturation system (system II)
